A KEGG organism pathway
Organism: Planococcus liqunii (Prokaryotes > Bacteria > Bacilli > Planococcus)
The steps and any description are KEGG's general ones. This genome's genes are matched to them by orthology.
Only part of this genome's gene assignments is listed here.

[Reactions]
Biphenyl-2,3-diol => 2-Hydroxy-6-oxo-6-phenylhexa-2,4-dienoate. Biphenyl-2,3-diol + Oxygen <=> 2-Hydroxy-6-oxo-6-phenylhexa-2,4-dienoate (R03462, EC 1.13.11.39). Catalysed by biphenyl-2,3-diol 1,2-dioxygenase: QWY22_10485.
2,3-Dihydroxy-4'-chlorobiphenyl => 2-Hydroxy-6-oxo-6-(4'-chlorophenyl)-hexa-2,4-dienoate. 2,3-Dihydroxy-4'-chlorobiphenyl + Oxygen <=> 2-Hydroxy-6-oxo-6-(4'-chlorophenyl)-hexa-2,4-dienoate (R05245, EC 1.13.11.39). Catalysed by biphenyl-2,3-diol 1,2-dioxygenase: QWY22_10485.
2-Hydroxy-2,4-pentadienoate => 4-Hydroxy-2-oxopentanoate. 2-Hydroxy-2,4-pentadienoate + H2O <=> 4-Hydroxy-2-oxopentanoate (R02601, EC 4.2.1.80). Catalysed by 2-keto-4-pentenoate hydratase: QWY22_01965, QWY22_04075, QWY22_04080, QWY22_10475, QWY22_17940.
4-Hydroxy-2-oxopentanoate => Pyruvate + Acetaldehyde. Acetaldehyde + Pyruvate <=> 4-Hydroxy-2-oxopentanoate (R00750, EC 4.1.3.39). Catalysed by 4-hydroxy 2-oxovalerate aldolase: dmpG (QWY22_04070), dmpG (QWY22_10465), dmpG (QWY22_17950).
Acetaldehyde => Acetyl-CoA. Acetaldehyde + CoA + NAD+ <=> Acetyl-CoA + NADH + H+ (R00228, EC 1.2.1.10). Catalysed by acetaldehyde dehydrogenase: QWY22_04065; acetaldehyde/propanal dehydrogenase: QWY22_10470, QWY22_17945.
1,1-Dichloro-2-(dihydroxy-4'-chlorophenyl)-2-(4'-chlorophenyl)ethylene => 6-Oxo-2-hydroxy-7-(4'-chlorophenyl)-3,8,8-trichloroocta-2E,4E,7E-trienoate. 1,1-Dichloro-2-(dihydroxy-4'-chlorophenyl)-2-(4'-chlorophenyl)ethylene + Oxygen <=> 6-Oxo-2-hydroxy-7-(4'-chlorophenyl)-3,8,8-trichloroocta-2E,4E,7E-trienoate (R05256, EC 1.13.11.-). Catalysed by biphenyl-2,3-diol 1,2-dioxygenase: QWY22_10485.
2-Hydroxymuconate <=> gamma-Oxalocrotonate (R03966, EC 5.3.2.6). Catalysed by 4-oxalocrotonate tautomerase: QWY22_04085, QWY22_15775.

This pathway is Dioxin degradation - Planococcus liqunii.
KEGG pathway pliq00621
Class: Metabolism > Xenobiotics biodegradation and metabolism
